Cell Envelope Biosynthesis in Nitrosovibrio tenuis Nv1
Subsystem of EMBL GEMs Nitrosovibrio tenuis Nv1, a genome-scale metabolic model of Nitrosovibrio tenuis Nv1. It holds 107 reactions and 37 genes.
The model file names no subsystems; reactions are grouped by the subsystem or pathway that their identifiers have in BiGG, VMH, KEGG or MetaCyc, so a group may be only a fragment of its pathway.

- Acetoacetyl-ACP + H+ + Nicotinamide adenine dinucleotide phosphate - reduced <=> (3R)-3-Hydroxyacyl-[acyl-carrier protein] + Nicotinamide adenine dinucleotide phosphate in the cytosol. 3-oxoacyl-[acyl-carrier-protein] reductase (n-C4:0) (EC 1.1.1.100), encoded by WP_090827739.1 or WP_090828190.1 or WP_090829581.1.
- (3R)-3-Hydroxyacyl-[acyl-carrier protein] => But-2-enoyl-[acyl-carrier protein] + H2O in the cytosol. 3-hydroxyacyl-[acyl-carrier-protein] dehydratase (n-C4:0) (EC 4.2.1.58), encoded by WP_090826486.1.
- But-2-enoyl-[acyl-carrier protein] + H+ + Nicotinamide adenine dinucleotide - reduced => Butyryl-ACP (n-C4:0ACP) + Nicotinamide adenine dinucleotide in the cytosol. Enoyl-[acyl-carrier-protein] reductase (NADH) (n-C4:0) (EC 2.3.1.-), encoded by WP_090828769.1.
- Butyryl-ACP (n-C4:0ACP) + H+ + Malonyl-[acyl-carrier protein] => 3-Oxohexanoyl-[acyl-carrier protein] + Acyl carrier protein + CO2 in the cytosol. 3-oxoacyl-[acyl-carrier-protein] synthase (n-C6:0) (EC 2.3.1.86), encoded by WP_090828192.1 or WP_090829077.1.
- 3-Oxohexanoyl-[acyl-carrier protein] + H+ + Nicotinamide adenine dinucleotide phosphate - reduced <=> (R)-3-Hydroxyhexanoyl-[acyl-carrier protein] + Nicotinamide adenine dinucleotide phosphate in the cytosol. 3-oxoacyl-[acyl-carrier-protein] reductase (n-C6:0) (EC 2.3.1.86), encoded by WP_090827739.1 or WP_090828190.1 or WP_090829581.1.
- (R)-3-Hydroxyhexanoyl-[acyl-carrier protein] => H2O + Trans-Hex-2-enoyl-[acyl-carrier protein] in the cytosol. 3-hydroxyacyl-[acyl-carrier-protein] dehydratase (n-C6:0) (EC 4.2.1.59), encoded by WP_090826486.1.
- H+ + Nicotinamide adenine dinucleotide - reduced + Trans-Hex-2-enoyl-[acyl-carrier protein] => Hexanoyl-ACP (n-C6:0ACP) + Nicotinamide adenine dinucleotide in the cytosol. Enoyl-[acyl-carrier-protein] reductase (NADH) (n-C6:0) (EC 2.3.1.-), encoded by WP_090828769.1.
- H+ + Hexanoyl-ACP (n-C6:0ACP) + Malonyl-[acyl-carrier protein] => 3-Oxooctanoyl-[acyl-carrier protein] + Acyl carrier protein + CO2 in the cytosol. 3-oxoacyl-[acyl-carrier-protein] synthase (n-C8:0) (EC 2.3.1.86), encoded by WP_090828192.1 or WP_090829077.1.
- 3-Oxooctanoyl-[acyl-carrier protein] + H+ + Nicotinamide adenine dinucleotide phosphate - reduced <=> (R)-3-Hydroxyoctanoyl-[acyl-carrier protein] + Nicotinamide adenine dinucleotide phosphate in the cytosol. 3-oxoacyl-[acyl-carrier-protein] reductase (n-C8:0) (EC 2.3.1.86), encoded by WP_090827739.1 or WP_090828190.1 or WP_090829581.1.
- (R)-3-Hydroxyoctanoyl-[acyl-carrier protein] => H2O + Trans-Oct-2-enoyl-[acyl-carrier protein] in the cytosol. 3-hydroxyacyl-[acyl-carrier-protein] dehydratase (n-C8:0) (EC 4.2.1.59), encoded by WP_090826486.1.
- H+ + Nicotinamide adenine dinucleotide - reduced + Trans-Oct-2-enoyl-[acyl-carrier protein] => Nicotinamide adenine dinucleotide + Octanoyl-ACP (n-C8:0ACP) in the cytosol. Enoyl-[acyl-carrier-protein] reductase (NADH) (n-C8:0) (EC 2.3.1.-), encoded by WP_090828769.1.
- H+ + Malonyl-[acyl-carrier protein] + Octanoyl-ACP (n-C8:0ACP) => 3-Oxodecanoyl-[acyl-carrier protein] + Acyl carrier protein + CO2 in the cytosol. 3-oxoacyl-[acyl-carrier-protein] synthase (n-C10:0) (EC 2.3.1.86), encoded by WP_090828192.1 or WP_090829077.1.
- 3-Oxodecanoyl-[acyl-carrier protein] + H+ + Nicotinamide adenine dinucleotide phosphate - reduced <=> (R)-3-Hydroxydecanoyl-[acyl-carrier protein] + Nicotinamide adenine dinucleotide phosphate in the cytosol. 3-oxoacyl-[acyl-carrier-protein] reductase (n-C10:0) (EC 2.3.1.86), encoded by WP_090827739.1 or WP_090828190.1 or WP_090829581.1.
- (R)-3-Hydroxydecanoyl-[acyl-carrier protein] => H2O + Trans-Dec-2-enoyl-[acyl-carrier protein] in the cytosol. 3-hydroxyacyl-[acyl-carrier-protein] dehydratase (n-C10:0) (EC 4.2.1.59), encoded by WP_090826486.1.
- H+ + Nicotinamide adenine dinucleotide - reduced + Trans-Dec-2-enoyl-[acyl-carrier protein] => Decanoyl-ACP (n-C10:0ACP) + Nicotinamide adenine dinucleotide in the cytosol. Enoyl-[acyl-carrier-protein] reductase (NADH) (n-C10:0) (EC 2.3.1.-), encoded by WP_090828769.1.
- Decanoyl-ACP (n-C10:0ACP) + H+ + Malonyl-[acyl-carrier protein] => 3-Oxododecanoyl-[acyl-carrier protein] + Acyl carrier protein + CO2 in the cytosol. 3-oxoacyl-[acyl-carrier-protein] synthase (n-C12:0) (EC 2.3.1.86), encoded by WP_090828192.1 or WP_090829077.1.
- 3-Oxododecanoyl-[acyl-carrier protein] + H+ + Nicotinamide adenine dinucleotide phosphate - reduced <=> (R)-3-Hydroxydodecanoyl-[acyl-carrier protein] + Nicotinamide adenine dinucleotide phosphate in the cytosol. 3-oxoacyl-[acyl-carrier-protein] reductase (n-C12:0) (EC 2.3.1.86), encoded by WP_090827739.1 or WP_090828190.1 or WP_090829581.1.
- (R)-3-Hydroxydodecanoyl-[acyl-carrier protein] => H2O + Trans-Dodec-2-enoyl-[acyl-carrier protein] in the cytosol. 3-hydroxyacyl-[acyl-carrier-protein] dehydratase (n-C12:0) (EC 4.2.1.59), encoded by WP_090826486.1.
- H+ + Nicotinamide adenine dinucleotide - reduced + Trans-Dodec-2-enoyl-[acyl-carrier protein] => Dodecanoyl-ACP (n-C12:0ACP) + Nicotinamide adenine dinucleotide in the cytosol. Enoyl-[acyl-carrier-protein] reductase (NADH) (n-C12:0) (EC 2.3.1.-), encoded by WP_090828769.1.
- Dodecanoyl-ACP (n-C12:0ACP) + H+ + Malonyl-[acyl-carrier protein] => 3-Oxotetradecanoyl-[acyl-carrier protein] + Acyl carrier protein + CO2 in the cytosol. 3-oxoacyl-[acyl-carrier-protein] synthase (n-C14:0) (EC 2.3.1.86), encoded by WP_090828192.1 or WP_090829077.1.
- 3-Oxotetradecanoyl-[acyl-carrier protein] + H+ + Nicotinamide adenine dinucleotide phosphate - reduced <=> (R)-3-Hydroxytetradecanoyl-[acyl-carrier protein] + Nicotinamide adenine dinucleotide phosphate in the cytosol. 3-oxoacyl-[acyl-carrier-protein] reductase (n-C14:0) (EC 2.3.1.86), encoded by WP_090827739.1 or WP_090828190.1 or WP_090829581.1.
- (R)-3-Hydroxytetradecanoyl-[acyl-carrier protein] => H2O + Trans-Tetradec-2-enoyl-[acyl-carrier protein] in the cytosol. 3-hydroxyacyl-[acyl-carrier-protein] dehydratase (n-C14:0) (EC 4.2.1.59), encoded by WP_090826486.1.
- H+ + Nicotinamide adenine dinucleotide - reduced + Trans-Tetradec-2-enoyl-[acyl-carrier protein] => Myristoyl-ACP (n-C14:0ACP) + Nicotinamide adenine dinucleotide in the cytosol. Enoyl-[acyl-carrier-protein] reductase (NADH) (n-C14:0) (EC 2.3.1.-), encoded by WP_090828769.1.
- H+ + Malonyl-[acyl-carrier protein] + Myristoyl-ACP (n-C14:0ACP) => 3-Oxohexadecanoyl-[acyl-carrier protein] + Acyl carrier protein + CO2 in the cytosol. 3-oxoacyl-[acyl-carrier-protein] synthase (n-C16:0) (EC 2.3.1.86), encoded by WP_090828192.1 or WP_090829077.1.
- 3-Oxohexadecanoyl-[acyl-carrier protein] + H+ + Nicotinamide adenine dinucleotide phosphate - reduced <=> R-3-hydroxypalmitoyl-[acyl-carrier protein] + Nicotinamide adenine dinucleotide phosphate in the cytosol. 3-oxoacyl-[acyl-carrier-protein] reductase (n-C16:0) (EC 2.3.1.86), encoded by WP_090827739.1 or WP_090828190.1 or WP_090829581.1.
- R-3-hydroxypalmitoyl-[acyl-carrier protein] => H2O + Trans-Hexadec-2-enoyl-[acyl-carrier protein] in the cytosol. 3-hydroxyacyl-[acyl-carrier-protein] dehydratase (n-C16:0) (EC 4.2.1.59), encoded by WP_090826486.1.
- H+ + Nicotinamide adenine dinucleotide - reduced + Trans-Hexadec-2-enoyl-[acyl-carrier protein] => Nicotinamide adenine dinucleotide + Palmitoyl-ACP (n-C16:0ACP) in the cytosol. Enoyl-[acyl-carrier-protein] reductase (NADH) (n-C16:0) (EC 1.3.1.9), encoded by WP_090828769.1.
- H+ + Malonyl-[acyl-carrier protein] + Palmitoyl-ACP (n-C16:0ACP) => 3-Oxooctadecanoyl-[acyl-carrier protein] + Acyl carrier protein + CO2 in the cytosol. 3-oxoacyl-[acyl-carrier-protein] synthase (n-C18:0) (EC 2.3.1.41), encoded by WP_090828192.1 or WP_090829077.1.
- 3-Oxooctadecanoyl-[acyl-carrier protein] + H+ + Nicotinamide adenine dinucleotide phosphate - reduced <=> (R)-3-Hydroxyoctadecanoyl-[acyl-carrier protein] + Nicotinamide adenine dinucleotide phosphate in the cytosol. 3-oxoacyl-[acyl-carrier-protein] reductase (n-C18:0) (EC 1.1.1.100), encoded by WP_090827739.1 or WP_090828190.1 or WP_090829581.1.
- (R)-3-Hydroxyoctadecanoyl-[acyl-carrier protein] => H2O + Trans-octadec-2-enoyl-[acyl-carrier protein] in the cytosol. 3-hydroxyacyl-[acyl-carrier-protein] dehydratase (n-C18:0) (EC 4.2.1.61), encoded by WP_090826486.1.
- H+ + Nicotinamide adenine dinucleotide - reduced + Trans-octadec-2-enoyl-[acyl-carrier protein] => Nicotinamide adenine dinucleotide + Octadecanoyl-ACP (n-C18:0ACP) in the cytosol. Enoyl-[acyl-carrier-protein] reductase (NADH) (n-C18:0) (EC 1.3.1.9), encoded by WP_090828769.1.
- H+ + Nicotinamide adenine dinucleotide phosphate - reduced + Trans-octadec-2-enoyl-[acyl-carrier protein] => Nicotinamide adenine dinucleotide phosphate + Octadecanoyl-ACP (n-C18:0ACP) in the cytosol. Enoyl-[acyl-carrier-protein] reductase (NADPH) (n-C18:0) (EC 1.3.1.10), encoded by WP_090828769.1.
- Acyl carrier protein + ATP + Hexadecenoate (n-C16:1) => AMP + Cis-hexadec-9-enoyl-[acyl-carrier protein] (n-C16:1) + Diphosphate in the cytosol. Acyl-[acyl-carrier-protein] synthetase  (n-C16:1), no gene assigned.
- H+ + Cis-hexadec-9-enoyl-[acyl-carrier protein] (n-C16:1) + Malonyl-[acyl-carrier protein] => 3-oxo-cis-vacc-11-enoyl-[acyl-carrier protein] + Acyl carrier protein + CO2 in the cytosol. 3-oxoacyl-[acyl-carrier-protein] synthase (n-C18:1) (EC 2.3.1.179), encoded by WP_090828192.1 or WP_090829077.1.
- 3-oxo-cis-vacc-11-enoyl-[acyl-carrier protein] + H+ + Nicotinamide adenine dinucleotide phosphate - reduced => (R)-3-hydroxy-cis-vacc-11-enoyl-[acyl-carrier protein] + Nicotinamide adenine dinucleotide phosphate in the cytosol. 3-oxoacyl-[acyl-carrier-protein] reductase (n-C18:1) (EC 1.1.1.100), encoded by WP_090827739.1 or WP_090828190.1 or WP_090829581.1.
- (R)-3-hydroxy-cis-vacc-11-enoyl-[acyl-carrier protein] => H2O + Trans-3-cis-11-vacceoyl-[acyl-carrier protein] in the cytosol. 3-hydroxyacyl-[acyl-carrier-protein] dehydratase (n-C18:1) (EC 4.2.1.61), encoded by WP_090826486.1.
- H+ + Nicotinamide adenine dinucleotide - reduced + Trans-3-cis-11-vacceoyl-[acyl-carrier protein] => Nicotinamide adenine dinucleotide + Cis-octadec-11-enoyl-[acyl-carrier protein] (n-C18:1) in the cytosol. Enoyl-[acyl-carrier-protein] reductase (NADH) (n-C18:1) (EC 1.3.1.9), encoded by WP_090828769.1.
- H+ + Nicotinamide adenine dinucleotide phosphate - reduced + Trans-3-cis-11-vacceoyl-[acyl-carrier protein] => Nicotinamide adenine dinucleotide phosphate + Cis-octadec-11-enoyl-[acyl-carrier protein] (n-C18:1) in the cytosol. Enoyl-[acyl-carrier-protein] reductase (NADPH) (n-C18:1) (EC 1.3.1.10), encoded by WP_090828769.1.
- Acyl carrier protein + ATP + Octadecenoate (n-C18:1) => AMP + Cis-octadec-11-enoyl-[acyl-carrier protein] (n-C18:1) + Diphosphate in the cytosol. Acyl-[acyl-carrier-protein] synthetase  (n-C18:1), no gene assigned.
- Acyl carrier protein + ATP + Octadecanoate (n-C18:0) => AMP + Octadecanoyl-ACP (n-C18:0ACP) + Diphosphate in the cytosol. Acyl-[acyl-carrier-protein] synthetase  (n-C18:0) (EC 6.2.1.20), no gene assigned.
- H+ + Nicotinamide adenine dinucleotide phosphate - reduced + Trans-Hexadec-2-enoyl-[acyl-carrier protein] => Nicotinamide adenine dinucleotide phosphate + Palmitoyl-ACP (n-C16:0ACP) in the cytosol. Enoyl-[acyl-carrier-protein] reductase (NADPH) (n-C16:0) (EC 1.3.1.10), encoded by WP_090828769.1.
- H+ + Nicotinamide adenine dinucleotide phosphate - reduced + Trans-Tetradec-2-enoyl-[acyl-carrier protein] => Myristoyl-ACP (n-C14:0ACP) + Nicotinamide adenine dinucleotide phosphate in the cytosol. Enoyl-[acyl-carrier-protein] reductase (NADPH) (n-C14:0) (EC 2.3.1.86), encoded by WP_090828769.1.
- H+ + Nicotinamide adenine dinucleotide phosphate - reduced + Trans-Dodec-2-enoyl-[acyl-carrier protein] => Dodecanoyl-ACP (n-C12:0ACP) + Nicotinamide adenine dinucleotide phosphate in the cytosol. Enoyl-[acyl-carrier-protein] reductase (NADPH) (n-C12:0) (EC 2.3.1.86), encoded by WP_090828769.1.
- H+ + Nicotinamide adenine dinucleotide phosphate - reduced + Trans-Dec-2-enoyl-[acyl-carrier protein] => Decanoyl-ACP (n-C10:0ACP) + Nicotinamide adenine dinucleotide phosphate in the cytosol. Enoyl-[acyl-carrier-protein] reductase (NADPH) (n-C10:0) (EC 2.3.1.86), encoded by WP_090828769.1.
- Trans-Dec-2-enoyl-[acyl-carrier protein] <=> Cis-dec-3-enoyl-[acyl-carrier protein] (n-C10:1) in the cytosol. Trans-2-decenoyl-ACP isomerase, no gene assigned.
- Cis-dec-3-enoyl-[acyl-carrier protein] (n-C10:1) + H+ + Malonyl-[acyl-carrier protein] => 3-oxo-cis-dodec-5-enoyl-[acyl-carrier protein] + Acyl carrier protein + CO2 in the cytosol. 3-oxoacyl-[acyl-carrier-protein] synthase (n-C12:1) (EC 2.3.1.41), encoded by WP_090828192.1 or WP_090829077.1.
- 3-oxo-cis-dodec-5-enoyl-[acyl-carrier protein] + H+ + Nicotinamide adenine dinucleotide phosphate - reduced => (R)-3-hydroxy-cis-dodec-5-enoyl-[acyl-carrier protein] + Nicotinamide adenine dinucleotide phosphate in the cytosol. 3-oxoacyl-[acyl-carrier-protein] reductase (n-C12:1) (EC 1.1.1.100), encoded by WP_090827739.1 or WP_090828190.1 or WP_090829581.1.
- (R)-3-hydroxy-cis-dodec-5-enoyl-[acyl-carrier protein] => H2O + Trans-3-cis-5-dodecenoyl-[acyl-carrier protein] in the cytosol. 3-hydroxyacyl-[acyl-carrier-protein] dehydratase (n-C12:1) (EC 4.2.1.61), encoded by WP_090826486.1.
- H+ + Nicotinamide adenine dinucleotide - reduced + Trans-3-cis-5-dodecenoyl-[acyl-carrier protein] => Cis-dodec-5-enoyl-[acyl-carrier protein] (n-C12:1) + Nicotinamide adenine dinucleotide in the cytosol. Enoyl-[acyl-carrier-protein] reductase (NADH) (n-C12:1) (EC 1.3.1.9), encoded by WP_090828769.1.
- Cis-dodec-5-enoyl-[acyl-carrier protein] (n-C12:1) + H+ + Malonyl-[acyl-carrier protein] => 3-oxo-cis-myristol-7-eoyl-[acyl-carrier protein] + Acyl carrier protein + CO2 in the cytosol. 3-oxoacyl-[acyl-carrier-protein] synthase (n-C14:1) (EC 2.3.1.41), encoded by WP_090828192.1 or WP_090829077.1.
- 3-oxo-cis-myristol-7-eoyl-[acyl-carrier protein] + H+ + Nicotinamide adenine dinucleotide phosphate - reduced => (R)-3-hydroxy-cis-myristol-7-eoyl-[acyl-carrier protein] + Nicotinamide adenine dinucleotide phosphate in the cytosol. 3-oxoacyl-[acyl-carrier-protein] reductase (n-C14:1) (EC 1.1.1.100), encoded by WP_090827739.1 or WP_090828190.1 or WP_090829581.1.
- (R)-3-hydroxy-cis-myristol-7-eoyl-[acyl-carrier protein] => H2O + Trans-3-cis-7-myristoleoyl-[acyl-carrier protein] in the cytosol. 3-hydroxyacyl-[acyl-carrier-protein] dehydratase (n-C14:1) (EC 4.2.1.61), encoded by WP_090826486.1.
- H+ + Nicotinamide adenine dinucleotide - reduced + Trans-3-cis-7-myristoleoyl-[acyl-carrier protein] => Nicotinamide adenine dinucleotide + Cis-tetradec-7-enoyl-[acyl-carrier protein] (n-C14:1) in the cytosol. Enoyl-[acyl-carrier-protein] reductase (NADH) (n-C14:1) (EC 1.3.1.9), encoded by WP_090828769.1.
- H+ + Malonyl-[acyl-carrier protein] + Cis-tetradec-7-enoyl-[acyl-carrier protein] (n-C14:1) => 3-oxo-cis-palm-9-eoyl-[acyl-carrier protein] + Acyl carrier protein + CO2 in the cytosol. 3-oxoacyl-[acyl-carrier-protein] synthase (n-C16:1) (EC 2.3.1.41), encoded by WP_090828192.1 or WP_090829077.1.
- 3-oxo-cis-palm-9-eoyl-[acyl-carrier protein] + H+ + Nicotinamide adenine dinucleotide phosphate - reduced => (R)-3-hydroxy-cis-palm-9-eoyl-[acyl-carrier protein] + Nicotinamide adenine dinucleotide phosphate in the cytosol. 3-oxoacyl-[acyl-carrier-protein] reductase (n-C16:1) (EC 1.1.1.100), encoded by WP_090827739.1 or WP_090828190.1 or WP_090829581.1.
- (R)-3-hydroxy-cis-palm-9-eoyl-[acyl-carrier protein] => H2O + Trans-3-cis-9-palmitoleoyl-[acyl-carrier protein] in the cytosol. 3-hydroxyacyl-[acyl-carrier-protein] dehydratase (n-C16:1) (EC 4.2.1.61), encoded by WP_090826486.1.
- H+ + Nicotinamide adenine dinucleotide - reduced + Trans-3-cis-9-palmitoleoyl-[acyl-carrier protein] => Cis-hexadec-9-enoyl-[acyl-carrier protein] (n-C16:1) + Nicotinamide adenine dinucleotide in the cytosol. Enoyl-[acyl-carrier-protein] reductase (NADH) (n-C16:1) (EC 1.3.1.9), encoded by WP_090828769.1.
- H+ + Nicotinamide adenine dinucleotide phosphate - reduced + Trans-3-cis-9-palmitoleoyl-[acyl-carrier protein] => Cis-hexadec-9-enoyl-[acyl-carrier protein] (n-C16:1) + Nicotinamide adenine dinucleotide phosphate in the cytosol. Enoyl-[acyl-carrier-protein] reductase (NADPH) (n-C16:1) (EC 1.3.1.10), encoded by WP_090828769.1.
- H+ + Nicotinamide adenine dinucleotide phosphate - reduced + Trans-3-cis-7-myristoleoyl-[acyl-carrier protein] => Nicotinamide adenine dinucleotide phosphate + Cis-tetradec-7-enoyl-[acyl-carrier protein] (n-C14:1) in the cytosol. Enoyl-[acyl-carrier-protein] reductase (NADPH) (n-C14:1) (EC 1.3.1.10), encoded by WP_090828769.1.
- H+ + Nicotinamide adenine dinucleotide phosphate - reduced + Trans-3-cis-5-dodecenoyl-[acyl-carrier protein] => Cis-dodec-5-enoyl-[acyl-carrier protein] (n-C12:1) + Nicotinamide adenine dinucleotide phosphate in the cytosol. Enoyl-[acyl-carrier-protein] reductase (NADPH) (n-C12:1) (EC 1.3.1.10), encoded by WP_090828769.1.
- H+ + Nicotinamide adenine dinucleotide phosphate - reduced + Trans-Oct-2-enoyl-[acyl-carrier protein] => Nicotinamide adenine dinucleotide phosphate + Octanoyl-ACP (n-C8:0ACP) in the cytosol. Enoyl-[acyl-carrier-protein] reductase (NADPH) (n-C8:0) (EC 2.3.1.86), encoded by WP_090828769.1.
- H+ + Nicotinamide adenine dinucleotide phosphate - reduced + Trans-Hex-2-enoyl-[acyl-carrier protein] => Hexanoyl-ACP (n-C6:0ACP) + Nicotinamide adenine dinucleotide phosphate in the cytosol. Enoyl-[acyl-carrier-protein] reductase (NADPH) (n-C6:0) (EC 2.3.1.86), encoded by WP_090828769.1.
- But-2-enoyl-[acyl-carrier protein] + H+ + Nicotinamide adenine dinucleotide phosphate - reduced => Butyryl-ACP (n-C4:0ACP) + Nicotinamide adenine dinucleotide phosphate in the cytosol. Enoyl-[acyl-carrier-protein] reductase (NADPH) (n-C4:0) (EC 2.3.1.86), encoded by WP_090828769.1.
- 2 D-Alanine + ATP <=> ADP + D-Alanyl-D-alanine + H+ + Phosphate in the cytosol. D-alanine-D-alanine ligase (reversible) (EC 6.3.2.4), encoded by WP_090825869.1.
- D-Alanyl-D-alanine + ATP + UDP-N-acetylmuramoyl-L-alanyl-D-gamma-glutamyl-meso-2,6-diaminopimelate => ADP + H+ + Phosphate + UDP-N-acetylmuramoyl-L-alanyl-D-glutamyl-meso-2,6-diaminopimeloyl-D-alanyl-D-alanine in the cytosol. UDP-N-acetylmuramoyl-L-alanyl-D-glutamyl-meso-2,6-diaminopimeloyl-D-alanyl-D-alanine synthetase (EC 6.3.2.10), encoded by WP_090826810.1.
- Undecaprenyl phosphate + UDP-N-acetylmuramoyl-L-alanyl-D-glutamyl-meso-2,6-diaminopimeloyl-D-alanyl-D-alanine => Undecaprenyl-diphospho-N-acetylmuramoyl-L-alanyl-D-glutamyl-meso-2,6-diaminopimeloyl-D-alanyl-D-alanine + UMP in the cytosol. Phospho-N-acetylmuramoyl-pentapeptide-transferase (meso-2,6-diaminopimelate) (EC 2.7.8.13), encoded by WP_090825851.1.
- UDP-N-acetyl-D-glucosamine + Undecaprenyl-diphospho-N-acetylmuramoyl-L-alanyl-D-glutamyl-meso-2,6-diaminopimeloyl-D-alanyl-D-alanine => H+ + Undecaprenyl-diphospho-N-acetylmuramoyl-(N-acetylglucosamine)-L-ala-D-glu-meso-2,6-diaminopimeloyl-D-ala-D-ala + UDP in the cytosol. UDP-N-acetylglucosamine-N-acetylmuramyl-(pentapeptide)pyrophosphoryl-undecaprenol N-acetylglucosamine transferase (EC 2.4.1.227), encoded by WP_090825860.1.
- H2O + Octanoyl-CoA (n-C8:0CoA) => Coenzyme A + H+ + Octanoate (n-C8:0) in the cytosol. Fatty-acid-CoA thioesterase (octanoate), no gene assigned.
- ATP [cytosol] + Coenzyme A [cytosol] + Dodecanoate (n-C12:0) [periplasm] + H+ [periplasm] => AMP [cytosol] + Dodecanoyl-CoA (n-C12:0CoA) [cytosol] + H+ [cytosol] + Diphosphate [cytosol]. Fatty-acid-CoA ligase (dodecanoate transport via vectoral Co-A coupling), encoded by WP_090829155.1.
- ATP [cytosol] + Coenzyme A [cytosol] + H+ [periplasm] + Tetradecanoate (n-C14:0) [periplasm] => AMP [cytosol] + H+ [cytosol] + Diphosphate [cytosol] + Tetradecanoyl-CoA (n-C14:0CoA) [cytosol]. Fatty-acid-CoA ligase (tetradecanoate transport via vectoral Co-A coupling), encoded by WP_090829155.1.
- H2O + Tetradecanoyl-CoA (n-C14:0CoA) => Coenzyme A + H+ + Tetradecanoate (n-C14:0) in the cytosol. Fatty-acid-CoA thioesterase (tetradecanoate) (EC 3.1.2.2), encoded by WP_090828949.1.
- ATP [cytosol] + Coenzyme A [cytosol] + H+ [periplasm] + Tetradecenoate (n-C14:1) [periplasm] => AMP [cytosol] + H+ [cytosol] + Diphosphate [cytosol] + Tetradecenoyl-CoA (n-C14:1CoA) [cytosol]. Fatty-acid-CoA ligase (tetradecenoate transport via vectoral Co-A coupling), encoded by WP_090829155.1.
- ATP [cytosol] + Coenzyme A [cytosol] + H+ [periplasm] + Hexadecanoate (n-C16:0) [periplasm] => AMP [cytosol] + H+ [cytosol] + Palmitoyl-CoA (n-C16:0CoA) [cytosol] + Diphosphate [cytosol]. Fatty-acid-CoA ligase (hexadecanoate transport via vectoral Co-A coupling), encoded by WP_090829155.1.
- H2O + Palmitoyl-CoA (n-C16:0CoA) => Coenzyme A + H+ + Hexadecanoate (n-C16:0) in the cytosol. Fatty-acid-CoA thioesterase (hexadecanoate) (EC 3.1.2.22), encoded by WP_090828949.1.
- ATP [cytosol] + Coenzyme A [cytosol] + H+ [periplasm] + Hexadecenoate (n-C16:1) [periplasm] => AMP [cytosol] + H+ [cytosol] + Hexadecenoyl-CoA (n-C16:1CoA) [cytosol] + Diphosphate [cytosol]. Fatty-acid-CoA ligase (hexadecenoate transport via vectoral Co-A coupling), encoded by WP_090829155.1.
- H2O + Hexadecenoyl-CoA (n-C16:1CoA) => Coenzyme A + H+ + Hexadecenoate (n-C16:1) in the cytosol. Fatty-acid-CoA thioesterase (hexadecenoate), encoded by WP_090828949.1.
- ATP [cytosol] + Coenzyme A [cytosol] + H+ [periplasm] + Octadecanoate (n-C18:0) [periplasm] => AMP [cytosol] + H+ [cytosol] + Diphosphate [cytosol] + Stearoyl-CoA (n-C18:0CoA) [cytosol]. Fatty-acid-CoA ligase (octadecanoate transport via vectoral Co-A coupling), encoded by WP_090829155.1.
- H2O + Stearoyl-CoA (n-C18:0CoA) => Coenzyme A + H+ + Octadecanoate (n-C18:0) in the cytosol. Fatty-acid-CoA thioesterase (octadecanoate) (EC 3.1.2.2), no gene assigned.
- ATP [cytosol] + Coenzyme A [cytosol] + H+ [periplasm] + Octadecenoate (n-C18:1) [periplasm] => AMP [cytosol] + H+ [cytosol] + Octadecenoyl-CoA (n-C18:1CoA) [cytosol] + Diphosphate [cytosol]. Fatty-acid-CoA ligase (octadecenoate transport via vectoral Co-A coupling), encoded by WP_090829155.1.
- H2O + Octadecenoyl-CoA (n-C18:1CoA) => Coenzyme A + H+ + Octadecenoate (n-C18:1) in the cytosol. Fatty-acid-CoA thioesterase (octadecenoate), no gene assigned.
- ATP [cytosol] + Coenzyme A [cytosol] + H+ [periplasm] + Hexanoate (n-C6:0) [periplasm] => AMP [cytosol] + H+ [cytosol] + Hexanoyl-CoA (n-C6:0CoA) [cytosol] + Diphosphate [cytosol]. Fatty-acid-CoA ligase (hexanoate transport via vectoral Co-A coupling), encoded by WP_090829155.1.
- Acetyl-CoA + D-Glucosamine 1-phosphate => N-Acetyl-D-glucosamine 1-phosphate + Coenzyme A + H+ in the cytosol. Glucosamine-1-phosphate N-acetyltransferase (EC 2.3.1.157), encoded by WP_090826801.1.
- N-Acetyl-D-glucosamine 1-phosphate + H+ + UTP => Diphosphate + UDP-N-acetyl-D-glucosamine in the cytosol. UDP-N-acetylglucosamine diphosphorylase (EC 2.7.7.23), encoded by WP_090826801.1.
- Phosphoenolpyruvate + UDP-N-acetyl-D-glucosamine => Phosphate + UDP-N-acetyl-3-O-(1-carboxyvinyl)-D-glucosamine in the cytosol. UDP-N-acetylglucosamine 1-carboxyvinyltransferase (EC 2.5.1.7), encoded by WP_090828031.1.
- H+ + Nicotinamide adenine dinucleotide phosphate - reduced + UDP-N-acetyl-3-O-(1-carboxyvinyl)-D-glucosamine => Nicotinamide adenine dinucleotide phosphate + UDP-N-acetylmuramate in the cytosol. UDP-N-acetylenolpyruvoylglucosamine reductase (EC 1.3.1.98), encoded by WP_090825866.1.
- L-Alanine + ATP + UDP-N-acetylmuramate => ADP + H+ + Phosphate + UDP-N-acetylmuramoyl-L-alanine in the cytosol. UDP-N-acetylmuramoyl-L-alanine synthetase (EC 6.3.2.8), encoded by WP_090825863.1.
- ATP + D-Glutamate + UDP-N-acetylmuramoyl-L-alanine => ADP + H+ + Phosphate + UDP-N-acetylmuramoyl-L-alanyl-D-glutamate in the cytosol. UDP-N-acetylmuramoyl-L-alanyl-D-glutamate synthetase (EC 6.3.2.9), encoded by WP_090825854.1.
- Meso-2,6-Diaminoheptanedioate + ATP + UDP-N-acetylmuramoyl-L-alanyl-D-glutamate => ADP + H+ + Phosphate + UDP-N-acetylmuramoyl-L-alanyl-D-gamma-glutamyl-meso-2,6-diaminopimelate in the cytosol. UDP-N-acetylmuramoyl-L-alanyl-D-glutamyl-meso-2,6-diaminopimelate synthetase (EC 6.3.2.13), encoded by WP_090825848.1.
- CTP + D-Glucose 1-phosphate + H+ <=> Diphosphate + CDP-glucose in the cytosol. Alpha-D-glucose cytidylyltransferase (EC 2.7.7.33), no gene assigned.
- CDP-glucose => H2O + CDP-4-dehydro-6-deoxy-D-glucose in the cytosol. CDP glucose 4 6 dehydratase (EC 4.2.1.45), no gene assigned.
- H+ + Nicotinamide adenine dinucleotide - reduced + CDP-4-dehydro-6-deoxy-D-glucose => H2O + Nicotinamide adenine dinucleotide + CDP-4-dehydro-3-6-dideoxy-D-glucose in the cytosol. CDP 4 dehydro 6 deoxyglucose reductase, no gene assigned.
- H+ + Nicotinamide adenine dinucleotide - reduced + CDP-4-dehydro-3-6-dideoxy-D-glucose => Nicotinamide adenine dinucleotide + CDP-abequose in the cytosol. CDP abequose synthase, no gene assigned.
- CDP-abequose + Undecaprenyl diphosphate galactose-rhamnose-mannose => CDP + H+ + Undecaprenyl diphosphate galactose-rhamnose-mannose-abequose in the cytosol. Abequosyl transferase, no gene assigned.
- Acetyl-CoA + Undecaprenyl diphosphate galactose-rhamnose-mannose-abequose => Coenzyme A + Undecaprenyl diphosphate galactose-rhamnose-mannose-abequose-acetyl in the cytosol. O-antigen Acetyl-Transferase, no gene assigned.
- DTTP + D-Glucose 1-phosphate + H+ => DTDPglucose + Diphosphate in the cytosol. Glucose-1-phosphate thymidylyltransferase (EC 2.7.7.24), encoded by WP_090825598.1 or WP_090829109.1.
- DTDPglucose => DTDP-4-dehydro-6-deoxy-D-glucose + H2O in the cytosol. DTDPglucose 4,6-dehydratase (EC 4.2.1.46), encoded by WP_090825592.1 or WP_090826158.1 or WP_090829621.1.
- DTDP-4-dehydro-6-deoxy-D-glucose => DTDP-4-dehydro-6-deoxy-L-mannose in the cytosol. DTDP-4-dehydrorhamnose 3,5-epimerase (EC 5.1.3.13), encoded by WP_090825601.1.
- DTDP-4-dehydro-6-deoxy-L-mannose + H+ + Nicotinamide adenine dinucleotide phosphate - reduced => DTDP-L-rhamnose + Nicotinamide adenine dinucleotide phosphate in the cytosol. DTDP-4-dehydrorhamnose reductase (EC 1.1.1.133), encoded by WP_090825595.1.
- DTDP-L-rhamnose + Undecaprenyl diphosphate galactose => DTDP + H+ + Undecaprenyl diphosphate galactose-rhamnose in the cytosol. Rhamnosyl transferase, no gene assigned.
- GDP-D-mannose + Undecaprenyl diphosphate galactose-rhamnose => GDP + H+ + Undecaprenyl diphosphate galactose-rhamnose-mannose in the cytosol. Mannosyl transferase, no gene assigned.
- D-Glucose 1-phosphate + H+ + UTP => Diphosphate + UDPglucose in the cytosol. UTP-glucose-1-phosphate uridylyltransferase (irreversible) (EC 2.7.7.9), encoded by WP_090826431.1 or WP_090826538.1 or WP_090829109.1.
- D-Fructose 6-phosphate + L-Glutamine => D-Glucosamine 6-phosphate + L-Glutamate in the cytosol. Glutamine-fructose-6-phosphate transaminase (EC 2.6.1.16), encoded by WP_090825706.1.
- D-Glucosamine 1-phosphate <=> D-Glucosamine 6-phosphate in the cytosol. Phosphoglucosamine mutase (EC 5.4.2.10), encoded by WP_090825990.1 or WP_090828687.1.
- GDP + H+ + D-Mannose 1-phosphate => GDP-D-mannose + Phosphate in the cytosol. Mannose-1-phosphate guanylyltransferase (GDP) (EC 2.7.7.22), encoded by WP_090825583.1 or WP_090829026.1.
- H2O + 1D-myo-Inositol 1-phosphate => Myo-Inositol + Phosphate in the cytosol. Myo-inositol 1-phosphatase (EC 3.1.3.25), encoded by WP_090826500.1 or WP_090827946.1 or WP_090829095.1.
- H2O + Undecaprenyl diphosphate => H+ + Phosphate + Undecaprenyl phosphate in the cytosol. Undecaprenyl-diphosphatase, encoded by WP_090829372.1.
- 2 H+ + Undecaprenyl phosphate + UDPgalactose => UMP + Undecaprenyl diphosphate galactose in the cytosol. Undecaprenol-phosphate galactosephosphotransferase, no gene assigned.